KBase model GCF_000172995.2: Lipopolysaccharide biosynthesis
Organism: Halogeometricum borinquense DSM 11551
18 reactions.
The model file names no subsystems; reactions are grouped by the subsystem or pathway that their identifiers have in BiGG, VMH, KEGG or MetaCyc, so a group may be only a fragment of its pathway.

- Sedoheptulose7-phosphate -> D-Glycero-D-manno-heptose7-phosphate in the cytosol. D-glycero-beta-D-manno-heptose-7-phosphate aldose-ketose-isomerase (EC 5.3.1.28), no gene assigned.
- ATP + D-Glycero-D-manno-heptose7-phosphate -> ADP + H+ + D-Glycero-D-manno-heptose1-7-bisphosphate in the cytosol. ATP:D-glycero-beta-D-manno-heptose 7-phosphate 1-phosphotransferase (EC 2.7.1.167), no gene assigned.
- H2O + D-Glycero-D-manno-heptose1-7-bisphosphate -> Phosphate + D-Glycero-D-manno-heptose1-phosphate in the cytosol. D-glycero-beta-D-manno-heptose 1,7-bisphosphate 7-phosphohydrolase (EC 3.1.3.82), no gene assigned.
- ATP + D-Glycero-D-manno-heptose1-phosphate -> PPi + ADP-D-glycero-D-manno-heptose in the cytosol. ATP:D-glycero-beta-D-manno-heptose 1-phosphate adenylyltransferase (EC 2.7.7.70), no gene assigned.
- ADP-D-glycero-D-manno-heptose -> ADP-L-glycero-D-manno-heptose in the cytosol. ADP-D-glycero-D-manno-heptose 6-epimerase (EC 5.1.3.20), no gene assigned.
- H2O + Phosphoenolpyruvate + D-Arabinose5-phosphate -> Phosphate + 3-Deoxy-D-manno-octulosonate8-phosphate in the cytosol. phosphoenolpyruvate:D-arabinose-5-phosphate C-(1-carboxyvinyl)transferase (phosphate-hydrolysing, 2-carboxy-2-oxoethyl-forming) (EC 2.5.1.55, 4.1.2.16), no gene assigned.
- H2O + 3-Deoxy-D-manno-octulosonate8-phosphate -> Phosphate + KDO in the cytosol. 3-Deoxy-D-manno-octulosonate-8-phosphate 8-phosphohydrolase (EC 3.1.3.45), no gene assigned.
- CTP + KDO -> PPi + H+ + CMP-KDO in the cytosol. CTP:3-deoxy-D-manno-octulosonate cytidylyltransferase (EC 2.7.7.38), no gene assigned.
- CMP-KDO + Lipid IV(A) -> CMP + H+ + KDO-lipid IV(A) in the cytosol. CMP-3-deoxy-D-manno-oct-2-ulosonate:lipid IVA 3-deoxy-D-manno-oct-2-ulosonate transferase (EC 2.4.99.12), no gene assigned.
- CMP-KDO + KDO-lipid IV(A) -> CMP + H+ + kdo2-lipid iva in the cytosol. CMP-3-deoxy-D-manno-oct-2-ulosonate:(KDO)-lipid IVA 3-deoxy-D-manno-oct-2-ulosonate transferase (EC 2.4.99.13), no gene assigned.
- kdo2-lipid iva + Dodecanoyl-ACP -> Lauroyl-KDO2-lipid IV(A) + ACP in the cytosol. Endotoxin Synthesis (lauroyl transferase) (EC 2.3.1.-, 2.3.1.241), no gene assigned.
- Lauroyl-KDO2-lipid IV(A) + Myristoyl-ACP -> kdo2-lipid a + ACP in the cytosol. Endotoxin Synthesis (myristoyl transferase) (EC 2.3.1.-), no gene assigned.
- UDP-N-acetylglucosamine + H+ + HMA -> UDP-3-O-(beta-hydroxymyristoyl)-N-acetylglucosamine + ACP in the cytosol. (R)-3-Hydroxytetradecanoly-[acyl-carrier-protein]:UDP-N-acetyl-glucosamine 3-O-(3-hydroxytetradecanoyl)transferase (EC 2.3.1.129), no gene assigned.
- H2O + UDP-3-O-(beta-hydroxymyristoyl)-N-acetylglucosamine -> Acetate + UDP-3-O-(beta-hydroxymyristoyl)-D-glucosamine in the cytosol. UDP-3-O-[(3R)-3-hydroxymyristoyl]-N-acetylglucosamine amidohydrolase (EC 3.5.1.108), no gene assigned.
- UDP-3-O-(beta-hydroxymyristoyl)-D-glucosamine + HMA -> UDP-2,3-bis(3-hydroxytetradecanoyl)glucosamine + ACP in the cytosol. (3R)-3-hydroxymyristoyl-[acyl-carrier protein]:UDP-3-O-[(3R)-3-hydroxymyristoyl]-alpha-D-glucosamine N-acetyltransferase (EC 2.3.1.191), no gene assigned.
- H2O + UDP-2,3-bis(3-hydroxytetradecanoyl)glucosamine -> 2 H+ + UMP + Lipid X in the cytosol. UDP-2,3-bis[(3R)-3-hydroxymyristoyl]-alpha-D-glucosamine 2,3-bis[(3R)-3-hydroxymyristoyl]-beta-D-glucosaminyl 1-phosphate phosphohydrolase (EC 3.6.1.54), no gene assigned.
- UDP-2,3-bis(3-hydroxytetradecanoyl)glucosamine + Lipid X -> UDP + Lipid A disaccharide in the cytosol. UDP-2,3-bis(3-hydroxytetradecanoyl)glucosamine:2,3-bis-(3-hydroxytetradecanoyl)-alpha-D-glucosaminyl-1-phosphate 2,3-bis(3-hydroxytetradecanoyl)-glucosaminyltransferase (EC 2.4.1.182), no gene assigned.
- ATP + Lipid A disaccharide -> ADP + H+ + Lipid IV(A) in the cytosol. ATP:2,3,2',3'-tetrakis(3-hydroxytetradecanoyl)-D-glucosaminyl-beta-D-1,6-glucosaminyl-alpha-phosphate 4-O'-phosphotransferase (EC 2.7.1.130), no gene assigned.